Adenosylcobalamin biosynthesis in Candidatus Thermokryptus mobilis

Class: Cofactor biosynthesis. Proteins placed by automatic annotation (unreviewed entries).

Sub-pathway: adenosylcobalamin from cob(II)yrinate a,c-diamide
Step 2 of 7: corrinoid adenosyltransferase (EC 2.5.1.17). Genes: JGI1_01537 (A0A0S4N6S9)
  2 cob(II)yrinate a,c diamide + reduced [electron-transfer flavoprotein] + 2 ATP = 2 adenosylcob(III)yrinate a,c-diamide + 2 triphosphate + oxidized [electron-transfer flavoprotein] + 3 H(+) [RHEA:11528]
  2 cob(II)alamin + reduced [electron-transfer flavoprotein] + 2 ATP = 2 adenosylcob(III)alamin + 2 triphosphate + oxidized [electron-transfer flavoprotein] + 3 H(+) [RHEA:28671]
